Purine synthesis in Clostridium clariflavum DSM 19732
Subsystem of AGORA2 Clostridium clariflavum DSM 19732, a genome-scale metabolic model of Clostridium clariflavum DSM 19732, version 2.01. It holds 11 reactions and 10 genes.

1. adenylsuccinate lyase (ADSL1r), EC 4.3.2.2
   N6-(1,2-Dicarboxyethyl)-AMP <-> AMP + Fumarate  (cytosol)
   Genes: 720554.3.peg.1893

2. adenylosuccinate lyase (ADSL2r), EC 4.3.2.2
   (S)-2-[5-Amino-1-(5-phospho-D-ribosyl)imidazole-4-carboxamido]succinate <-> 5-Amino-1-(5-Phospho-D-ribosyl)imidazole-4-carboxamide + Fumarate  (cytosol)
   Genes: 720554.3.peg.1893

3. Phosphoribosylaminoimidazolecarboxamide Formyltransferase (AICART), EC 2.1.2.3
   10-Formyltetrahydrofolate + 5-Amino-1-(5-Phospho-D-ribosyl)imidazole-4-carboxamide <-> 5-Formamido-1-(5-phospho-D-ribosyl)imidazole-4-carboxamide + 5,6,7,8-Tetrahydrofolate  (cytosol)
   Genes: 720554.3.3234_12.peg

4. IMP Cyclohydrolase (IMPC), EC 2.1.2.3, 3.5.4.10
   H2O + IMP <-> 5-Formamido-1-(5-phospho-D-ribosyl)imidazole-4-carboxamide  (cytosol)
   Genes: 720554.3.3234_12.peg

5. Glutamine Phosphoribosyldiphosphate Amidotransferase (GLUPRT), EC 2.4.2.14
   L-glutamine + H2O + 5-Phospho-alpha-D-ribose 1-diphosphate -> L-glutamate + Diphosphate + 5-Phospho-beta-D-ribosylamine  (cytosol)
   Genes: 720554.3.3237.peg or 720554.3.3505.peg

6. phosphoribosylglycinamide synthetase (PRAGS), EC 6.3.4.13
   ATP + Glycine + 5-Phospho-beta-D-ribosylamine -> ADP + N1-(5-Phospho-D-ribosyl)glycinamide + H+ + phosphate  (cytosol)
   Genes: 720554.3.3233.peg

7. phosphoribosylglycinamide formyltransferase, irreversible (GARFTi), EC 2.1.2.2
   10-Formyltetrahydrofolate + N1-(5-Phospho-D-ribosyl)glycinamide -> N2-Formyl-N1-(5-phospho-D-ribosyl)glycinamide + H+ + 5,6,7,8-Tetrahydrofolate  (cytosol)
   Genes: 720554.3.3235_3.peg

8. Phosphoribosylformylglycinamidine Synthase (PRFGS), EC 6.3.5.3
   ATP + N2-Formyl-N1-(5-phospho-D-ribosyl)glycinamide + L-glutamine + H2O -> ADP + 2-(Formamido)-N1-(5-phospho-D-ribosyl)acetamidine + L-glutamate + H+ + phosphate  (cytosol)
   Genes: 720554.3.2722_5_6.peg or 720554.3.2722_5_6.peg

9. phosphoribosylaminoimidazole synthase (PRAIS), EC 6.3.3.1
   ATP + 2-(Formamido)-N1-(5-phospho-D-ribosyl)acetamidine -> ADP + 5-amino-1-(5-phospho-D-ribosyl)imidazole + 2 H+ + phosphate  (cytosol)
   Genes: 720554.3.3236_8.peg

10. Phosphoribosylaminoimidazole carboxylase (AIRC4), EC 4.1.1.21
   5-amino-1-(5-phospho-D-ribosyl)imidazole + ATP + Bicarbonate -> 5-amino-1-(5-phospho-D-ribosyl)imidazole-4-carboxylate + ADP + H+ + phosphate  (cytosol)
   Genes: 720554.3.3238_22.peg

11. phosphoribosylaminoimidazolesuccinocarboxamide synthase (PRASCSi), EC 6.3.2.6
   5-amino-1-(5-phospho-D-ribosyl)imidazole-4-carboxylate + L-aspartate + ATP -> (S)-2-[5-Amino-1-(5-phospho-D-ribosyl)imidazole-4-carboxamido]succinate + ADP + H+ + phosphate  (cytosol)
   Genes: 720554.3.4107_10.peg

Genes: 720554.3.peg.1893, 720554.3.3234_12.peg, 720554.3.3238_22.peg, 720554.3.3235_3.peg, 720554.3.3237.peg, 720554.3.3505.peg, 720554.3.3233.peg, 720554.3.3236_8.peg, 720554.3.4107_10.peg, 720554.3.2722_5_6.peg